Glycolysis in Cryobacterium frigoriphilum

Class: Carbohydrate degradation. Proteins placed by automatic annotation (unreviewed entries).

Sub-pathway: D-glyceraldehyde 3-phosphate and glycerone phosphate from D-glucose
Step 3 of 4: 6-phosphofructokinase (EC 2.7.1.11). Genes: pfkA (E3T55_12330, A0A4R8ZYK4)
  beta-D-fructose 6-phosphate + ATP = beta-D-fructose 1,6-bisphosphate + ADP + H(+) [RHEA:16109]
Step 4 of 4: fructose-bisphosphate aldolase (EC 4.1.2.13). Genes: fbaA (E3T55_09515, A0A4R9A219)
  beta-D-fructose 1,6-bisphosphate = D-glyceraldehyde 3-phosphate + dihydroxyacetone phosphate [RHEA:14729]

Sub-pathway: D-glyceraldehyde 3-phosphate from glycerone phosphate
Step 1 of 1: triose-phosphate isomerase (EC 5.3.1.1). Genes: tpiA (E3T55_18495, A0A4R8ZTU0)
  D-glyceraldehyde 3-phosphate = dihydroxyacetone phosphate [RHEA:18585]

Sub-pathway: pyruvate from D-glyceraldehyde 3-phosphate
Step 2 of 5: phosphoglycerate kinase (EC 2.7.2.3). Genes: pgk (E3T55_18500, A0A4R8ZU79)
  (2R)-3-phosphoglycerate + ATP = (2R)-3-phospho-glyceroyl phosphate + ADP [RHEA:14801]
Step 3 of 5: phosphoglycerate mutase (2,3-diphosphoglycerate-dependent) (EC 5.4.2.11); phosphoglycerate mutase (2,3-diphosphoglycerate-independent) (EC 5.4.2.12). Genes: gpmA (E3T55_13750, A0A4R8ZXB7)
  (2R)-2-phosphoglycerate = (2R)-3-phosphoglycerate [RHEA:15901]
Step 4 of 5: phosphopyruvate hydratase (EC 4.2.1.11). Genes: eno (E3T55_05345, A0A4R9A7Q7)
  (2R)-2-phosphoglycerate = phosphoenolpyruvate + H2O [RHEA:10164]
Step 5 of 5: pyruvate kinase (EC 2.7.1.40). Genes: pyk (E3T55_18635, A0A4V3IQG3)
  pyruvate + ATP = phosphoenolpyruvate + ADP + H(+) [RHEA:18157]

Not placed at a step:
Other members. Genes: pgi (E3T55_18465, A0A4R8ZU64), E3T55_11770 (A0A4R8ZZ26)
